A KEGG organism pathway
Organism: Lactococcus lactis subsp. lactis NCDO 2118 (Prokaryotes > Bacteria > Bacilli > Lactococcus)
Projected from a reference pathway through KEGG orthologs, so not all of it need apply to this organism.

Reactions:
  1-Acyl-sn-glycerol 3-phosphate => Phosphatidate. Phosphatidate + CoA <=> 1-Acyl-sn-glycerol 3-phosphate + Acyl-CoA (R02241, EC 2.3.1.51). Catalysed by 1-acyl-sn-glycerol-3-phosphate acyltransferase: NCDO2118_0079.
  Glycerol => sn-Glycerol 3-phosphate. ATP + Glycerol <=> ADP + sn-Glycerol 3-phosphate (R00847, EC 2.7.1.30). Catalysed by glycerol kinase: glpK (NCDO2118_1275).
  Acyl phosphate + sn-Glycerol 3-phosphate => 1-Acyl-sn-glycerol 3-phosphate. Acyl phosphate + sn-Glycerol 3-phosphate <=> 1-Acyl-sn-glycerol 3-phosphate + Orthophosphate (R12241, EC 2.3.1.275). Catalysed by acyl phosphate:glycerol-3-phosphate acyltransferase: plsY (NCDO2118_1043).
  1,2-Diacyl-sn-glycerol => Phosphatidate. ATP + 1,2-Diacyl-sn-glycerol <=> ADP + Phosphatidate (R02240, EC 2.7.1.107). Catalysed by diacylglycerol kinase (ATP): NCDO2118_0479.
  Diglucosyldiacylglycerol => Glycerophosphoglycoglycerolipid. Phosphatidylglycerol + Diglucosyldiacylglycerol <=> 1,2-Diacyl-sn-glycerol + Glycerophosphoglycoglycerolipid (R05081, EC 2.7.8.20). Catalysed by lipoteichoic acid synthase: NCDO2118_0819.
  1,2-Diacyl-sn-glycerol => 1,2-Diacyl-3-alpha-D-glucosyl-sn-glycerol. UDP-glucose + 1,2-Diacyl-sn-glycerol <=> UDP + 1,2-Diacyl-3-alpha-D-glucosyl-sn-glycerol (R10850, EC 2.4.1.337). Catalysed by 1,2-diacylglycerol 3-alpha-glucosyltransferase: ywaG (NCDO2118_2245).
  1,2-Diacyl-3-alpha-D-glucosyl-sn-glycerol => alpha-Kojibiosyldiacylglycerol. UDP-glucose + 1,2-Diacyl-3-alpha-D-glucosyl-sn-glycerol <=> UDP + alpha-Kojibiosyldiacylglycerol (R05164, EC 2.4.1.208). Catalysed by 1,2-diacylglycerol-3-alpha-glucose alpha-1,2-glucosyltransferase: ywaF (NCDO2118_2244).
  alpha-Kojibiosyldiacylglycerol => Glycerophosphoglycoglycerolipid. Phosphatidylglycerol + alpha-Kojibiosyldiacylglycerol <=> 1,2-Diacyl-sn-glycerol + Glycerophosphoglycoglycerolipid (R10849, EC 2.7.8.20). Catalysed by lipoteichoic acid synthase: NCDO2118_0819.
  Glycerone => Glycerone phosphate. Phosphoenolpyruvate + Glycerone <=> Pyruvate + Glycerone phosphate (R01012, EC 2.7.1.121). Catalysed by phosphoenolpyruvate---glycerone phosphotransferase subunit DhaK: dhaK (NCDO2118_0243); phosphoenolpyruvate---glycerone phosphotransferase subunit DhaL: dhaL (NCDO2118_0244); phosphoenolpyruvate---glycerone phosphotransferase subunit DhaM: dhaM (NCDO2118_0245).
  Acyl-[acyl-carrier protein] => Acyl phosphate. Acyl-[acyl-carrier protein] + Orthophosphate <=> Acyl phosphate + Acyl-carrier protein (R12240, EC 2.3.1.274). Catalysed by phosphate acyltransferase: plsX (NCDO2118_0047).

The pathway described above: Glycerolipid metabolism - Lactococcus lactis subsp. lactis NCDO 2118
KEGG pathway llx00561
Class: Metabolism > Lipid metabolism
